Pentose phosphate pathway in Thauera humireducens SgZ 1
Subsystem of EMBL GEMs Thauera humireducens SgZ 1, a genome-scale metabolic model of Thauera humireducens SgZ 1. It holds 12 reactions and 8 genes.
The model file names no subsystems; reactions are grouped by the subsystem or pathway that their identifiers have in BiGG, VMH, KEGG or MetaCyc, so a group may be only a fragment of its pathway.

1. Glucose 6-phosphate dehydrogenase (G6PDH2r), EC 1.1.1.49
   D-Glucose 6-phosphate + Nicotinamide adenine dinucleotide phosphate <-> 6-phospho-D-glucono-1,5-lactone + H+ + Nicotinamide adenine dinucleotide phosphate - reduced  (cytosol)

2. 6-phosphogluconolactonase (PGL), EC 3.1.1.31
   6-phospho-D-glucono-1,5-lactone + H2O -> 6-Phospho-D-gluconate + H+  (cytosol)
   Genes: WP_048707060.1

3. 6-phosphogluconate dehydratase (EDD), EC 4.2.1.12
   6-Phospho-D-gluconate -> 2-Dehydro-3-deoxy-D-gluconate 6-phosphate + H2O  (cytosol)
   Genes: WP_048705308.1

4. 2-dehydro-3-deoxy-phosphogluconate aldolase (EDA), EC 4.1.2.55
   2-Dehydro-3-deoxy-D-gluconate 6-phosphate -> Glyceraldehyde 3-phosphate + Pyruvate  (cytosol)

5. Transaldolase (TALA), EC 2.2.1.2
   Glyceraldehyde 3-phosphate + Sedoheptulose 7-phosphate <-> D-Erythrose 4-phosphate + D-Fructose 6-phosphate  (cytosol)
   Genes: WP_048704884.1

6. Sedoheptulose 1,7-bisphosphate D-glyceraldehyde-3-phosphate-lyase (FBA3), EC 4.1.2.13
   Sedoheptulose 1,7-bisphosphate <-> Dihydroxyacetone phosphate + D-Erythrose 4-phosphate  (cytosol)

7. Transketolase (TKT2), EC 2.2.1.1
   D-Erythrose 4-phosphate + D-Xylulose 5-phosphate <-> D-Fructose 6-phosphate + Glyceraldehyde 3-phosphate  (cytosol)
   Genes: WP_048705719.1

8. Transketolase (TKT1), EC 2.2.1.1
   Alpha-D-Ribose 5-phosphate + D-Xylulose 5-phosphate <-> Glyceraldehyde 3-phosphate + Sedoheptulose 7-phosphate  (cytosol)
   Genes: WP_048705719.1

9. Phosphofructokinase (s7p) (PFK_3), EC 2.7.1.11
   ATP + Sedoheptulose 7-phosphate -> ADP + H+ + Sedoheptulose 1,7-bisphosphate  (cytosol)
   Genes: WP_048704872.1

10. Glucose 6 phosphate isomerase (G6PI), EC 5.3.1.9
   D-Glucose 6-phosphate <-> Beta D glucose 6 phosphate  (cytosol)
   Genes: WP_048709431.1

11. Ribose-5-phosphate isomerase (RPI), EC 5.3.1.6
   Alpha-D-Ribose 5-phosphate <-> D-Ribulose 5-phosphate  (cytosol)
   Genes: WP_048705706.1

12. Ribulose 5-phosphate 3-epimerase (RPE), EC 5.1.3.1
   D-Ribulose 5-phosphate <-> D-Xylulose 5-phosphate  (cytosol)
   Genes: WP_004254073.1